AGORA2 Lactonifactor longoviformis DSM 17459: Vitamin B2 metabolism
Organism: Lactonifactor longoviformis DSM 17459
9 reactions and 11 genes.
Reactions are grouped by the subsystem they have in other AGORA2 strains.

reaction | equation | compartment | EC | gene rule | PMID
DB4PS: 3,4-Dihydroxy-2-butanone-4-phosphate synthase | D-ribulose 5-phosphate(2-) → 3,4-dihydroxy-2-butanone 4-phosphate + Formate + H+ | cytoplasm | 4.1.99.12 | BUA56_RS13315 and BUA56_RS13315 | -
RBFSa: riboflavin synthase | 4-(1-D-Ribitylamino)-5-aminouracil + 3,4-dihydroxy-2-butanone 4-phosphate → 6,7-Dimethyl-8-(1-D-ribityl)lumazine + 2 H2O + phosphate | cytoplasm | 2.5.1.9 | BUA56_RS13320 | -
RBFSb: riboflavin synthase | 2 6,7-Dimethyl-8-(1-D-ribityl)lumazine → 4-(1-D-Ribitylamino)-5-aminouracil + Riboflavin | cytoplasm | 2.5.1.9 | BUA56_RS13310 | -
RBFK: Riboflavin Kinase | ATP + Riboflavin → ADP + FMN + H+ | cytoplasm | 2.7.1.26 | BUA56_RS06585 and BUA56_RS06585 | -
FMNAT: FMN Adenylyltransferase | ATP + FMN + H+ → FAD + Diphosphate | cytoplasm | 2.7.7.2 | BUA56_RS06585 and BUA56_RS06585 | -
GTPCII: GTP cyclohydrolase II | GTP + 3 H2O → 2,5-Diamino-6-hydroxy-4-(5-phosphoribosylamino)-pyrimidine + Formate + 2 H+ + Diphosphate | cytoplasm | 3.5.4.25 | BUA56_RS13315 | -
DHPPDA: diaminohydroxyphosphoribosylaminopyrimidine deaminase | 2,5-Diamino-6-hydroxy-4-(5-phosphoribosylamino)-pyrimidine + H2O + H+ → 5-Amino-6-(5-phosphoribosylamino)uracil + Ammonium | cytoplasm | 3.5.4.26 | BUA56_RS13305 and BUA56_RS13305 | -
APRAUR: 5-amino-6-(5-phosphoribosylamino)uracil reductase | 5-Amino-6-(5-phosphoribosylamino)uracil + H+ + NADPH → 5-Amino-6-(5-phosphoribitylamino)uracil + NADP+ | cytoplasm | 1.1.1.193 | BUA56_RS13305 | -
GTPDPK: GTP diphosphokinase | ATP + GTP → AMP + Guanosine 3-diphosphate 5-triphosphate + H+ | cytoplasm | 2.7.6.5 | BUA56_RS00125 or BUA56_RS11410 or BUA56_RS03295 or BUA56_RS08665 or BUA56_RS22605 or BUA56_RS21750 | -

Genes: BUA56_RS13305, BUA56_RS13315, BUA56_RS06585, BUA56_RS00125, BUA56_RS11410, BUA56_RS03295, BUA56_RS08665, BUA56_RS22605, BUA56_RS21750, BUA56_RS13320, BUA56_RS13310